MapMan bin: Secondary metabolism > phenolics > p-coumaroyl-CoA biosynthesis > phenylalanine ammonia lyase activity > substrate adaptor of regulatory SCF ubiquitin ligase (KFB-PAL)
Species: Brassica napus
Database: MapMan bin assignment (PLAZA 5.0)
Identifier: 9.2.1.1.2
Parent bin: Secondary metabolism > phenolics > p-coumaroyl-CoA biosynthesis > phenylalanine ammonia lyase activity

Genes assigned to this bin (12):
- A03p24690
- A05p04240
- A06p11690
- A07p45250
- A09p52280
- A09p61270
- C03p29430
- C04p05020
- C05p13820
- C06p54090
- C08p34930
- C08p44840
